# Gria4
Organism: Mus musculus (translated from human by orthology)
Evidence: text mining, prediction, high-throughput screens or automatic expansion of pathway diagrams; not curated as such by hand
Identifier: Q9Z2W8
Protein name: Glutamate receptor 4

Text-mined or predicted regulation:
- Phosphorylation at Ser862 by Prkacb [KEA; PMID 17570479]